Ubiquinone and other terpenoid-quinone biosynthesis - Shewanella psychrotolerans
KEGG pathway spsj00130
Organism: Shewanella psychrotolerans (Prokaryotes > Bacteria > other Gammaproteobacteria > Shewanella)
Projected from a reference pathway through KEGG orthologs, so not all of it need apply to this organism.
Only part of this genome's gene assignments is listed here.
Class: Metabolism > Metabolism of cofactors and vitamins

## Menaquinone biosynthesis, chorismate (+ polyprenyl-PP) => menaquinol (module M00116, complete in this genome)
1) Chorismate <=> Isochorismate. Reaction R01717.
2) Isochorismate => 2-Succinyl-5-enolpyruvyl-6-hydroxy-3-cyclohexene-1-carboxylate. Isochorismate + 2-Oxoglutarate <=> 2-Succinyl-5-enolpyruvyl-6-hydroxy-3-cyclohexene-1-carboxylate + CO2 (R08165, EC 2.2.1.9). Catalysed by 2-succinyl-5-enolpyruvyl-6-hydroxy-3-cyclohexene-1-carboxylate synthase: menD (K0I62_17950).
3) 2-Succinyl-5-enolpyruvyl-6-hydroxy-3-cyclohexene-1-carboxylate => (1R,6R)-6-Hydroxy-2-succinylcyclohexa-2,4-diene-1-carboxylate. 2-Succinyl-5-enolpyruvyl-6-hydroxy-3-cyclohexene-1-carboxylate <=> (1R,6R)-6-Hydroxy-2-succinylcyclohexa-2,4-diene-1-carboxylate + Pyruvate (R08166, EC 4.2.99.20). Catalysed by 2-succinyl-6-hydroxy-2,4-cyclohexadiene-1-carboxylate synthase: menH (K0I62_17955).
4) (1R,6R)-6-Hydroxy-2-succinylcyclohexa-2,4-diene-1-carboxylate => 2-Succinylbenzoate. 2-Succinylbenzoate + H2O <=> (1R,6R)-6-Hydroxy-2-succinylcyclohexa-2,4-diene-1-carboxylate (R04031, EC 4.2.1.113). Catalysed by o-succinylbenzoate synthase: menC (K0I62_17960).
5) 2-Succinylbenzoate => 2-Succinylbenzoyl-CoA. ATP + 2-Succinylbenzoate + CoA <=> AMP + Diphosphate + 2-Succinylbenzoyl-CoA (R04030, EC 6.2.1.26). Catalysed by o-succinylbenzoate---CoA ligase: K0I62_17965.
6) 2-Succinylbenzoyl-CoA <=> 1,4-Dihydroxy-2-naphthoyl-CoA. 2-Succinylbenzoyl-CoA <=> 1,4-Dihydroxy-2-naphthoyl-CoA + H2O (R07263, EC 4.1.3.36). Catalysed by naphthoate synthase: K0I62_18935.
7) 1,4-Dihydroxy-2-naphthoyl-CoA => 1,4-Dihydroxy-2-naphthoate. 1,4-Dihydroxy-2-naphthoyl-CoA + H2O <=> 1,4-Dihydroxy-2-naphthoate + CoA (R07262, EC 3.1.2.28). Catalysed by 1,4-dihydroxy-2-naphthoyl-CoA hydrolase: K0I62_16195.
8) 1,4-Dihydroxy-2-naphthoate + all-trans-Polyprenyl diphosphate => Demethylmenaquinol. Reaction R10757.
9) Demethylmenaquinol => Menaquinol. Demethylmenaquinol + S-Adenosyl-L-methionine <=> Menaquinol + S-Adenosyl-L-homocysteine (R09736, EC 2.1.1.163). Catalysed by demethylmenaquinone methyltransferase / 2-methoxy-6-polyprenyl-1,4-benzoquinol methylase: ubiE (K0I62_17040).

## Ubiquinone biosynthesis, prokaryotes, chorismate (+ polyprenyl-PP) => ubiquinol (module M00117, complete in this genome)
1) Chorismate <=> 4-Hydroxybenzoate. Reaction R01302.
2) 4-Hydroxybenzoate + all-trans-Polyprenyl diphosphate => 4-Hydroxy-3-polyprenylbenzoate. all-trans-Polyprenyl diphosphate + 4-Hydroxybenzoate <=> 4-Hydroxy-3-polyprenylbenzoate + Diphosphate (R05000, EC 2.5.1.39). Catalysed by 4-hydroxybenzoate polyprenyltransferase: ubiA (K0I62_17100).
3) 4-Hydroxy-3-polyprenylbenzoate => 2-Polyprenylphenol. 2-Polyprenylphenol + CO2 <=> 4-Hydroxy-3-polyprenylbenzoate (R04985, EC 4.1.1.98). Catalysed by 4-hydroxy-3-polyprenylbenzoate decarboxylase: ubiD (K0I62_17435).
4) 2-Polyprenylphenol => 2-Polyprenyl-6-hydroxyphenol. Reaction R08768.
5) 2-Polyprenyl-6-hydroxyphenol => 2-Polyprenyl-6-methoxyphenol. 2-Polyprenyl-6-hydroxyphenol + S-Adenosyl-L-methionine <=> 2-Polyprenyl-6-methoxyphenol + S-Adenosyl-L-homocysteine (R08769, EC 2.1.1.222). Catalysed by 2-polyprenyl-6-hydroxyphenyl methylase / 3-demethylubiquinone-9 3-methyltransferase: ubiG (K0I62_09925), ubiG (K0I62_19120).
6) 2-Polyprenyl-6-methoxyphenol => 2-Methoxy-6-all-trans-polyprenyl-1,4-benzoquinol. 2-Polyprenyl-6-methoxyphenol + Oxygen <=> 2-Methoxy-6-all-trans-polyprenyl-1,4-benzoquinol + H2O (R12658, EC 1.14.13.-). Catalysed by 2-octaprenyl-6-methoxyphenol hydroxylase: ubiH (K0I62_15365).
7) 2-Methoxy-6-all-trans-polyprenyl-1,4-benzoquinol => 5-Methoxy-2-methyl-3-(all-trans-polyprenyl)benzene-1,4-diol. S-Adenosyl-L-methionine + 2-Methoxy-6-all-trans-polyprenyl-1,4-benzoquinol <=> S-Adenosyl-L-homocysteine + 5-Methoxy-2-methyl-3-(all-trans-polyprenyl)benzene-1,4-diol (R09737, EC 2.1.1.201). Catalysed by demethylmenaquinone methyltransferase / 2-methoxy-6-polyprenyl-1,4-benzoquinol methylase: ubiE.
8) 5-Methoxy-2-methyl-3-(all-trans-polyprenyl)benzene-1,4-diol => 3-Demethylubiquinol. Reaction R12067.
9) 3-Demethylubiquinol => Ubiquinol. S-Adenosyl-L-methionine + 3-Demethylubiquinol <=> S-Adenosyl-L-homocysteine + Ubiquinol (R12657, EC 2.1.1.64). Catalysed by 2-polyprenyl-6-hydroxyphenyl methylase / 3-demethylubiquinone-9 3-methyltransferase: ubiG.

## Further reactions
  3-(4-Hydroxyphenyl)pyruvate => Homogentisate. 3-(4-Hydroxyphenyl)pyruvate + Oxygen <=> Homogentisate + CO2 (R02521, EC 1.13.11.27). Catalysed by 4-hydroxyphenylpyruvate dioxygenase: hppD (K0I62_11215).
  2-Polyprenyl-6-methoxyphenol + Oxygen <=> 2-Polyprenyl-6-methoxy-1,4-benzoquinone + H2O (R08773, EC 1.14.13.-). Catalysed by 2-octaprenyl-6-methoxyphenol hydroxylase: ubiH.
  2-Polyprenyl-6-methoxy-1,4-benzoquinone + S-Adenosyl-L-methionine <=> 2-Polyprenyl-3-methyl-6-methoxy-1,4-benzoquinone + S-Adenosyl-L-homocysteine (R08774). Catalysed by demethylmenaquinone methyltransferase / 2-methoxy-6-polyprenyl-1,4-benzoquinol methylase: ubiE.

## Modules complete in this genome
  Menaquinone biosynthesis, chorismate (+ polyprenyl-PP) => menaquinol (M00116)
  Ubiquinone biosynthesis, prokaryotes, chorismate (+ polyprenyl-PP) => ubiquinol (M00117)
